MapMan bin: Multi-process regulation > circadian clock system > morning element regulation
Species: Brassica oleracea
Database: MapMan bin assignment (PLAZA 5.0)
Identifier: 27.1.5
Parent bin: Multi-process regulation > circadian clock system
Child terms with annotated genes: Multi-process regulation > circadian clock system > morning element regulation > activation factor (LWD) (1); Multi-process regulation > circadian clock system > morning element regulation > activation factor (TCP20) (2); Multi-process regulation > circadian clock system > morning element regulation > repression factor (CHE) (6); Multi-process regulation > circadian clock system > morning element regulation > repression factor (TZP) (1)

Multi-process regulation > circadian clock system > morning element regulation > activation factor (LWD) (1):
- BolC8t52243H

Multi-process regulation > circadian clock system > morning element regulation > activation factor (TCP20) (2):
- BolC9t53265H
- BolC7t44125H

Multi-process regulation > circadian clock system > morning element regulation > repression factor (CHE) (6):
- BolC9t53700H
- BolC2t12143H
- BolC3t12956H
- BolC7t44951H
- BolC2t06313H
- BolC9t59604H

Multi-process regulation > circadian clock system > morning element regulation > repression factor (TZP) (1):
BolC7t43150H
